Pathway: Cornified envelope formation - Segatella hominis
KEGG pathway shoi04382
Organism: Segatella hominis (Prokaryotes > Bacteria > Bacteroidota > Segatella)
Projected from a reference pathway through KEGG orthologs, so not all of it need apply to this organism.
Only part of this genome's gene assignments is listed here.
Class: Organismal Systems > Development and regeneration

Genes:
- KUA50_006440: aminotransferase class I/II-fold pyridoxal phosphate-dependent enzyme [K00654; EC 2.3.1.50]
